L-tryptophan biosynthesis in Sinorhizobium americanum

Class: Amino-acid biosynthesis. Proteins placed by automatic annotation (unreviewed entries).

Sub-pathway: L-tryptophan from chorismate
Step 1 of 5: anthranilate synthase (EC 4.1.3.27). Genes: trpE (SAMCFNEI73_Ch2683, A0A1L3LPE6)
  chorismate + L-glutamine = anthranilate + pyruvate + L-glutamate + H(+) [RHEA:21732]
Step 2 of 5: anthranilate phosphoribosyltransferase (EC 2.4.2.18). Genes: trpD (SAMCFNEI73_Ch1736, A0A1L3LLP8)
  N-(5-phospho-beta-D-ribosyl)anthranilate + diphosphate = 5-phospho-alpha-D-ribose 1-diphosphate + anthranilate [RHEA:11768]
Step 3 of 5: phosphoribosylanthranilate isomerase (EC 5.3.1.24). Genes: trpF (SAMCFNEI73_Ch0029, A0A1L3LH01)
  N-(5-phospho-beta-D-ribosyl)anthranilate = 1-(2-carboxyphenylamino)-1-deoxy-D-ribulose 5-phosphate [RHEA:21540]
Step 4 of 5: indole-3-glycerol-phosphate synthase (EC 4.1.1.48). Genes: trpC (SAMCFNEI73_Ch1735, A0A1L3LLP9)
  1-(2-carboxyphenylamino)-1-deoxy-D-ribulose 5-phosphate + H(+) = (1S,2R)-1-C-(indol-3-yl)glycerol 3-phosphate + CO2 + H2O [RHEA:23476]
Step 5 of 5: tryptophan synthase (EC 4.2.1.20). Genes: trpB (SAMCFNEI73_Ch0030, A0A1L3LGY3), trpA (SAMCFNEI73_Ch0031, A0A1L3LH68)
  (1S,2R)-1-C-(indol-3-yl)glycerol 3-phosphate + L-serine = D-glyceraldehyde 3-phosphate + L-tryptophan + H2O [RHEA:10532]
